Pathway: Purine metabolism - Variovorax sp. PMC12
KEGG pathway vam00230
Organism: Variovorax sp. PMC12 (Prokaryotes > Bacteria > Betaproteobacteria > Variovorax)
Genes are placed on KEGG's reference pathway by orthology. The organism may not use every step.
Class: Metabolism > Nucleotide metabolism

De novo purine biosynthesis, PRPP + glutamine => IMP (module M00048, complete in this genome):
1. 5-Phospho-alpha-D-ribose 1-diphosphate + L-Glutamine => 5-Phosphoribosylamine. 5-Phosphoribosylamine + Diphosphate + L-Glutamate <=> L-Glutamine + 5-Phospho-alpha-D-ribose 1-diphosphate + H2O (R01072, EC 2.4.2.14). Catalysed by amidophosphoribosyltransferase: C4F17_26555.
2. 5-Phosphoribosylamine => 5'-Phosphoribosylglycinamide. ATP + 5-Phosphoribosylamine + Glycine <=> ADP + Orthophosphate + 5'-Phosphoribosylglycinamide (R04144, EC 6.3.4.13). Catalysed by phosphoribosylamine---glycine ligase: C4F17_06175.
3. 5'-Phosphoribosylglycinamide => 5'-Phosphoribosyl-N-formylglycinamide. 10-Formyltetrahydrofolate + 5'-Phosphoribosylglycinamide <=> Tetrahydrofolate + 5'-Phosphoribosyl-N-formylglycinamide (R04325, EC 2.1.2.2). Catalysed by phosphoribosylglycinamide formyltransferase 1: C4F17_12595. Alternatively: Formate + ATP + 5'-Phosphoribosylglycinamide <=> ADP + Orthophosphate + 5'-Phosphoribosyl-N-formylglycinamide (R06974, EC 6.3.1.21). Catalysed by phosphoribosylglycinamide formyltransferase 2: C4F17_21170.
4. 5'-Phosphoribosyl-N-formylglycinamide => 2-(Formamido)-N1-(5'-phosphoribosyl)acetamidine. ATP + 5'-Phosphoribosyl-N-formylglycinamide + L-Glutamine + H2O <=> ADP + Orthophosphate + 2-(Formamido)-N1-(5'-phosphoribosyl)acetamidine + L-Glutamate (R04463, EC 6.3.5.3). Catalysed by phosphoribosylformylglycinamidine synthase: C4F17_04495.
5. 2-(Formamido)-N1-(5'-phosphoribosyl)acetamidine => Aminoimidazole ribotide. ATP + 2-(Formamido)-N1-(5'-phosphoribosyl)acetamidine <=> ADP + Orthophosphate + Aminoimidazole ribotide (R04208, EC 6.3.3.1). Catalysed by phosphoribosylformylglycinamidine cyclo-ligase: C4F17_11075.
6. Aminoimidazole ribotide => 5-Carboxyamino-1-(5-phospho-D-ribosyl)imidazole. ATP + Aminoimidazole ribotide + HCO3- <=> ADP + Orthophosphate + 5-Carboxyamino-1-(5-phospho-D-ribosyl)imidazole (R07404, EC 6.3.4.18). Catalysed by 5-(carboxyamino)imidazole ribonucleotide synthase: C4F17_20200.
7. 5-Carboxyamino-1-(5-phospho-D-ribosyl)imidazole <=> 1-(5-Phospho-D-ribosyl)-5-amino-4-imidazolecarboxylate (R07405, EC 5.4.99.18). Catalysed by 5-(carboxyamino)imidazole ribonucleotide mutase: purE (C4F17_20195).
8. 1-(5-Phospho-D-ribosyl)-5-amino-4-imidazolecarboxylate <=> 1-(5'-Phosphoribosyl)-5-amino-4-(N-succinocarboxamide)-imidazole. ATP + 1-(5-Phospho-D-ribosyl)-5-amino-4-imidazolecarboxylate + L-Aspartate <=> ADP + Orthophosphate + 1-(5'-Phosphoribosyl)-5-amino-4-(N-succinocarboxamide)-imidazole (R04591, EC 6.3.2.6). Catalysed by phosphoribosylaminoimidazole-succinocarboxamide synthase: C4F17_20180.
9. 1-(5'-Phosphoribosyl)-5-amino-4-(N-succinocarboxamide)-imidazole <=> 1-(5'-Phosphoribosyl)-5-amino-4-imidazolecarboxamide. 1-(5'-Phosphoribosyl)-5-amino-4-(N-succinocarboxamide)-imidazole <=> Fumarate + 1-(5'-Phosphoribosyl)-5-amino-4-imidazolecarboxamide (R04559, EC 4.3.2.2). Catalysed by adenylosuccinate lyase: C4F17_19825.
10. 1-(5'-Phosphoribosyl)-5-amino-4-imidazolecarboxamide => 1-(5'-Phosphoribosyl)-5-formamido-4-imidazolecarboxamide. 10-Formyltetrahydrofolate + 1-(5'-Phosphoribosyl)-5-amino-4-imidazolecarboxamide <=> Tetrahydrofolate + 1-(5'-Phosphoribosyl)-5-formamido-4-imidazolecarboxamide (R04560, EC 2.1.2.3). Catalysed by phosphoribosylaminoimidazolecarboxamide formyltransferase / IMP cyclohydrolase: purH (C4F17_23065).
11. 1-(5'-Phosphoribosyl)-5-formamido-4-imidazolecarboxamide <=> IMP. IMP + H2O <=> 1-(5'-Phosphoribosyl)-5-formamido-4-imidazolecarboxamide (R01127, EC 3.5.4.10). Catalysed by phosphoribosylaminoimidazolecarboxamide formyltransferase / IMP cyclohydrolase: purH.

Adenine ribonucleotide degradation, AMP => Urate (module M00958, complete in this genome):
1. AMP => IMP. Reaction R00181. No gene is listed for this step.
2. IMP => Inosine. IMP + H2O <=> Inosine + Orthophosphate (R01126, EC 3.1.3.5). Catalysed by 5'-nucleotidase: C4F17_10170, C4F17_13805, C4F17_31450; 5'/3'-nucleotidase: C4F17_00410.
3. From the substrate of step 1: AMP => Adenosine. AMP + H2O <=> Adenosine + Orthophosphate (R00183, EC 3.1.3.5). Catalysed by 5'-nucleotidase: C4F17_10170, C4F17_13805, C4F17_31450; 5'/3'-nucleotidase: C4F17_00410.
4. Adenosine => Inosine. Adenosine + H2O <=> Inosine + Ammonia (R01560, EC 3.5.4.4). Catalysed by purine-nucleoside/S-methyl-5'-thioadenosine phosphorylase / adenosine deaminase: pgeF (C4F17_02280).
5. Inosine <=> Hypoxanthine. Inosine + Orthophosphate <=> Hypoxanthine + alpha-D-Ribose 1-phosphate (R01863, EC 2.4.2.1). Catalysed by purine-nucleoside/S-methyl-5'-thioadenosine phosphorylase / adenosine deaminase: pgeF; purine/pyrimidine-nucleoside phosphorylase: C4F17_26525.
6. Hypoxanthine => Xanthine. Hypoxanthine + NAD+ + H2O <=> Xanthine + NADH + H+ (R01768, EC 1.17.1.4). Catalysed by xanthine dehydrogenase YagR molybdenum-binding subunit: C4F17_28970; xanthine dehydrogenase YagS FAD-binding subunit: C4F17_28965; xanthine dehydrogenase small subunit: xdhA (C4F17_30300); xanthine dehydrogenase large subunit: xdhB (C4F17_30305); xanthine dehydrogenase YagT iron-sulfur-binding subunit: C4F17_28960.
7. Xanthine => Urate. Xanthine + NAD+ + H2O <=> Urate + NADH + H+ (R02103, EC 1.17.1.4). Catalysed by xanthine dehydrogenase YagR molybdenum-binding subunit: C4F17_28970; xanthine dehydrogenase YagS FAD-binding subunit: C4F17_28965; xanthine dehydrogenase small subunit: xdhA; xanthine dehydrogenase large subunit: xdhB; xanthine dehydrogenase YagT iron-sulfur-binding subunit: C4F17_28960.

Guanine ribonucleotide biosynthesis, IMP => GDP,GTP (module M00050, complete in this genome):
1. IMP => Xanthosine 5'-phosphate. IMP + NAD+ + H2O <=> Xanthosine 5'-phosphate + NADH + H+ (R01130, EC 1.1.1.205). Catalysed by IMP dehydrogenase: C4F17_05780.
2. Xanthosine 5'-phosphate => GMP. ATP + Xanthosine 5'-phosphate + Ammonia <=> AMP + Diphosphate + GMP (R01230, EC 6.3.5.2). Catalysed by GMP synthase (glutamine-hydrolysing): C4F17_05765, C4F17_08350. Alternatively: ATP + Xanthosine 5'-phosphate + L-Glutamine + H2O <=> AMP + Diphosphate + GMP + L-Glutamate (R01231, EC 6.3.5.2). Catalysed by GMP synthase (glutamine-hydrolysing): C4F17_05765, C4F17_08350.
3. GMP <=> GDP. ATP + GMP <=> ADP + GDP (R00332, EC 2.7.4.8). Catalysed by guanylate kinase: C4F17_24135.
4. GDP <=> GTP. ATP + GDP <=> ADP + GTP (R00330, EC 2.7.4.6). Catalysed by nucleoside-diphosphate kinase: C4F17_03025.

Adenine ribonucleotide biosynthesis, IMP => ADP,ATP (module M00049, complete in this genome):
1. IMP => N6-(1,2-Dicarboxyethyl)-AMP. GTP + IMP + L-Aspartate <=> GDP + Orthophosphate + N6-(1,2-Dicarboxyethyl)-AMP (R01135, EC 6.3.4.4). Catalysed by adenylosuccinate synthase: C4F17_03100, C4F17_31035.
2. N6-(1,2-Dicarboxyethyl)-AMP => AMP. N6-(1,2-Dicarboxyethyl)-AMP <=> Fumarate + AMP (R01083, EC 4.3.2.2). Catalysed by adenylosuccinate lyase: C4F17_19825.
3. AMP <=> ADP. ATP + AMP <=> 2 ADP (R00127, EC 2.7.4.3). Catalysed by adenylate kinase: C4F17_06425.
4. ADP <=> ATP. ATP + NDP <=> ADP + Nucleoside triphosphate (R00331, EC 2.7.4.6). Catalysed by nucleoside-diphosphate kinase: C4F17_03025.

Deoxyribonucleotide biosynthesis, ADP/GDP/CDP/UDP => dATP/dGTP/dCTP/dUTP (module M00053, complete in this genome):
1. ADP => dADP. dADP + Thioredoxin disulfide + H2O <=> Thioredoxin + ADP (R02017, EC 1.17.4.1). Catalysed by ribonucleoside-diphosphate reductase alpha chain: C4F17_14400, C4F17_32010; ribonucleoside-diphosphate reductase beta chain: C4F17_14405.
2. dADP <=> dATP. ATP + dADP <=> ADP + dATP (R01137, EC 2.7.4.6). Catalysed by nucleoside-diphosphate kinase: C4F17_03025.
3. New starting compound: GDP => dGDP. dGDP + Thioredoxin disulfide + H2O <=> GDP + Thioredoxin (R02019, EC 1.17.4.1). Catalysed by ribonucleoside-diphosphate reductase alpha chain: C4F17_14400, C4F17_32010; ribonucleoside-diphosphate reductase beta chain: C4F17_14405.
4. dGDP <=> dGTP. ATP + dGDP <=> ADP + dGTP (R01857, EC 2.7.4.6). Catalysed by nucleoside-diphosphate kinase: C4F17_03025.
5. New starting compound: CDP => dCDP. dCDP + Thioredoxin disulfide + H2O <=> Thioredoxin + CDP (R02024, EC 1.17.4.1). Catalysed by ribonucleoside-diphosphate reductase alpha chain: C4F17_14400, C4F17_32010; ribonucleoside-diphosphate reductase beta chain: C4F17_14405.
6. dCDP => dCTP. ATP + dCDP <=> ADP + dCTP (R02326, EC 2.7.4.6). Catalysed by nucleoside-diphosphate kinase: C4F17_03025.
7. New starting compound: UDP => dUDP. dUDP + Thioredoxin disulfide + H2O <=> Thioredoxin + UDP (R02018, EC 1.17.4.1). Catalysed by ribonucleoside-diphosphate reductase alpha chain: C4F17_14400, C4F17_32010; ribonucleoside-diphosphate reductase beta chain: C4F17_14405.
8. dUDP => dUTP. ATP + dUDP <=> ADP + dUTP (R02331, EC 2.7.4.6). Catalysed by nucleoside-diphosphate kinase: C4F17_03025.

Guanine ribonucleotide degradation, GMP => Urate (module M00959, complete in this genome):
1. GMP => Guanosine. GMP + H2O <=> Guanosine + Orthophosphate (R01227, EC 3.1.3.5). Catalysed by 5'-nucleotidase: C4F17_10170, C4F17_13805, C4F17_31450; 5'/3'-nucleotidase: C4F17_00410.
2. Guanosine <=> Guanine. Guanosine + Orthophosphate <=> Guanine + alpha-D-Ribose 1-phosphate (R02147, EC 2.4.2.1). Catalysed by purine-nucleoside/S-methyl-5'-thioadenosine phosphorylase / adenosine deaminase: pgeF; purine/pyrimidine-nucleoside phosphorylase: C4F17_26525.
3. Guanine => Xanthine. Guanine + H2O <=> Xanthine + Ammonia (R01676, EC 3.5.4.3). Catalysed by guanine deaminase: C4F17_14795, guaD (C4F17_30910).
4. Xanthine => Urate. Reaction R02103 (C4F17_28970, C4F17_28965, xdhA, xdhB, C4F17_28960), as in step 7 of module M00958.

Purine degradation, xanthine => urea (module M00546, partly present):
1. Xanthine => Urate. Reaction R02103 (C4F17_28970, C4F17_28965, xdhA, xdhB, C4F17_28960), as in step 7 of module M00958.
2. Urate => 5-Hydroxyisourate. Urate + NADH + H+ + Oxygen <=> 5-Hydroxyisourate + NAD+ + H2O (R09514, EC 1.14.13.113). Catalysed by FAD-dependent urate hydroxylase: C4F17_31880.
3. 5-Hydroxyisourate => 5-Hydroxy-2-oxo-4-ureido-2,5-dihydro-1H-imidazole-5-carboxylate. 5-Hydroxyisourate + H2O <=> 5-Hydroxy-2-oxo-4-ureido-2,5-dihydro-1H-imidazole-5-carboxylate (R06601, EC 3.5.2.17). Catalysed by 5-hydroxyisourate hydrolase: uraH (C4F17_30180).
4. 5-Hydroxy-2-oxo-4-ureido-2,5-dihydro-1H-imidazole-5-carboxylate => (S)-Allantoin. Reaction R06604. No gene is listed for this step.
5. (S)-Allantoin <=> Allantoate. (S)-Allantoin + H2O <=> Allantoate (R02425, EC 3.5.2.5). Catalysed by allantoinase: puuE (C4F17_30170).
6. Allantoate <=> Urea. Reaction R02422. No gene is listed for this step.

Further reactions:
* D-Ribose 5-phosphate => 5-Phospho-alpha-D-ribose 1-diphosphate. ATP + D-Ribose 5-phosphate <=> AMP + 5-Phospho-alpha-D-ribose 1-diphosphate (R01049, EC 2.7.6.1). Catalysed by ribose-phosphate pyrophosphokinase: C4F17_24005.
* AMP => Adenine. AMP + H2O <=> Adenine + D-Ribose 5-phosphate (R00182, EC 3.2.2.4). Catalysed by AMP nucleosidase: C4F17_21055.
* Adenine => Hypoxanthine. Adenine + H2O <=> Hypoxanthine + Ammonia (R01244, EC 3.5.4.2). Catalysed by adenine deaminase: C4F17_30410.
* dAMP <=> dADP. ATP + dAMP <=> ADP + dADP (R01547, EC 2.7.4.3). Catalysed by adenylate kinase: C4F17_06425.
* dAMP <=> Deoxyadenosine. dAMP + H2O <=> Deoxyadenosine + Orthophosphate (R02088, EC 3.1.3.5). Catalysed by 5'-nucleotidase: C4F17_10170, C4F17_13805, C4F17_31450; 5'/3'-nucleotidase: C4F17_00410.
* Adenosine <=> AMP. ATP + Adenosine <=> ADP + AMP (R00185, EC 2.7.1.20). Catalysed by adenosine kinase: C4F17_14415.
* Adenosine <=> Adenine. Adenosine + Orthophosphate <=> Adenine + alpha-D-Ribose 1-phosphate (R01561, EC 2.4.2.1). Catalysed by purine-nucleoside/S-methyl-5'-thioadenosine phosphorylase / adenosine deaminase: pgeF; purine/pyrimidine-nucleoside phosphorylase: C4F17_26525.
* Xanthosine 5'-phosphate => Xanthosine. Xanthosine 5'-phosphate + H2O <=> Xanthosine + Orthophosphate (R02719, EC 3.1.3.5). Catalysed by 5'-nucleotidase: C4F17_10170, C4F17_13805, C4F17_31450; 5'/3'-nucleotidase: C4F17_00410.
* Xanthosine <=> Xanthine. Xanthosine + Orthophosphate <=> Xanthine + alpha-D-Ribose 1-phosphate (R02297, EC 2.4.2.1). Catalysed by purine/pyrimidine-nucleoside phosphorylase: C4F17_26525.
* (S)-Allantoin <=> (R)(-)-Allantoin (R03925, EC 5.1.99.3). Catalysed by allantoin racemase: C4F17_10245.
* Urea => HCO3- + Ammonia. Urea + 2 H2O <=> HCO3- + 2 Ammonia (R13420, EC 3.5.1.5). Catalysed by urease subunit alpha: ureC (C4F17_24660); urease subunit beta: C4F17_24665; urease subunit gamma: C4F17_24675.
* P1,P4-Bis(5'-adenosyl)tetraphosphate => ADP. P1,P4-Bis(5'-adenosyl)tetraphosphate + H2O <=> 2 ADP (R00125, EC 3.6.1.41). Catalysed by bis(5'-nucleosyl)-tetraphosphatase (symmetrical): C4F17_31015.
* ATP => 3',5'-Cyclic AMP. ATP <=> 3',5'-Cyclic AMP + Diphosphate (R00089, EC 4.6.1.1). Catalysed by adenylate cyclase: C4F17_03940, C4F17_05615, C4F17_18470, C4F17_19700, C4F17_23600.
* 3',5'-Cyclic AMP => AMP. 3',5'-Cyclic AMP + H2O <=> AMP (R00191, EC 3.1.4.53). Catalysed by 3',5'-cyclic-AMP phosphodiesterase: C4F17_12665, C4F17_13555, C4F17_22915.
* GMP => IMP. IMP + Ammonia + NADP+ <=> GMP + NADPH + H+ (R01134, EC 1.7.1.7). Catalysed by GMP reductase: C4F17_10765.
* dGTP => dGMP. dGTP + H2O <=> dGMP + Diphosphate (R01855, EC 3.6.1.-). Catalysed by XTP/dITP diphosphohydrolase: rdgB (C4F17_24160).
* dGMP <=> Deoxyguanosine. dGMP + H2O <=> Deoxyguanosine + Orthophosphate (R01968, EC 3.1.3.5). Catalysed by 5'-nucleotidase: C4F17_10170, C4F17_13805, C4F17_31450; 5'/3'-nucleotidase: C4F17_00410.
* dGMP <=> dGDP. ATP + dGMP <=> ADP + dGDP (R02090, EC 2.7.4.8). Catalysed by guanylate kinase: C4F17_24135.
* N6-Succino-2-amino-2'-deoxyadenylate => dZMP. N6-Succino-2-amino-2'-deoxyadenylate <=> dZMP + Fumarate (R12851, EC 4.3.2.2). Catalysed by adenylosuccinate lyase: C4F17_19825.
* dZMP => dZDP. dZMP + ATP <=> dZDP + ADP (R12852, EC 2.7.4.8). Catalysed by guanylate kinase: C4F17_24135.
* dZDP => dZTP. dZDP + ATP <=> dZTP + ADP (R12853, EC 2.7.4.6). Catalysed by nucleoside-diphosphate kinase: C4F17_03025.
* dGTP => Deoxyguanosine. dGTP + H2O <=> Deoxyguanosine + Triphosphate (R01856, EC 3.1.5.1). Catalysed by dGTPase: C4F17_13345.
* GTP => Guanosine 3'-diphosphate 5'-triphosphate. ATP + GTP <=> AMP + Guanosine 3'-diphosphate 5'-triphosphate (R00429, EC 2.7.6.5). Catalysed by GTP pyrophosphokinase: C4F17_06680; GTP diphosphokinase / guanosine-3',5'-bis(diphosphate) 3'-diphosphatase: C4F17_24125.
* Guanosine 3'-diphosphate 5'-triphosphate <=> Guanosine 3',5'-bis(diphosphate). Guanosine 3'-diphosphate 5'-triphosphate + H2O <=> Guanosine 3',5'-bis(diphosphate) + Orthophosphate (R03409, EC 3.6.1.11, 3.6.1.40). Catalysed by exopolyphosphatase / guanosine-5'-triphosphate,3'-diphosphate pyrophosphatase: C4F17_03420.
* Guanosine 3',5'-bis(diphosphate) <=> GDP. Guanosine 3',5'-bis(diphosphate) + H2O <=> GDP + Diphosphate (R00336, EC 3.1.7.2). Catalysed by GTP diphosphokinase / guanosine-3',5'-bis(diphosphate) 3'-diphosphatase: C4F17_24125.
* GTP => 3',5'-Cyclic GMP. GTP <=> 3',5'-Cyclic GMP + Diphosphate (R00434, EC 4.6.1.1). Catalysed by adenylate cyclase: C4F17_03940, C4F17_05615, C4F17_18470, C4F17_19700, C4F17_23600.
* IDP <=> ITP. ATP + IDP <=> ADP + ITP (R00722, EC 2.7.4.6). Catalysed by nucleoside-diphosphate kinase: C4F17_03025.
* ITP => IMP. ITP + H2O <=> IMP + Diphosphate (R00720, EC 3.6.1.66). Catalysed by XTP/dITP diphosphohydrolase: rdgB.
* ADP-ribose => D-Ribose 5-phosphate. ADP-ribose + H2O <=> AMP + D-Ribose 5-phosphate (R01054, EC 3.6.1.13, 3.6.1.-). Catalysed by ADP-ribose diphosphatase: C4F17_08800.
* alpha-D-Ribose 1-phosphate <=> D-Ribose 5-phosphate (R01057, EC 5.4.2.2). Catalysed by phosphoglucomutase: C4F17_04420.
* XTP => Xanthosine 5'-phosphate. XTP + H2O <=> Xanthosine 5'-phosphate + Diphosphate (R02720, EC 3.6.1.66). Catalysed by XTP/dITP diphosphohydrolase: rdgB.
* dIDP <=> dITP. ATP + dIDP <=> ADP + dITP (R03530, EC 2.7.4.6). Catalysed by nucleoside-diphosphate kinase: C4F17_03025.
* dITP => 2'-Deoxyinosine 5'-phosphate. dITP + H2O <=> 2'-Deoxyinosine 5'-phosphate + Diphosphate (R03531, EC 3.6.1.66). Catalysed by XTP/dITP diphosphohydrolase: rdgB.
* 2',3'-Cyclic AMP => 3'-AMP. 2',3'-Cyclic AMP + H2O <=> 3'-AMP (R03537, EC 3.1.4.16). Catalysed by 2',3'-cyclic-nucleotide 2'-phosphodiesterase / 3'-nucleotidase: C4F17_25520.
* 3'-AMP => Adenosine. 3'-AMP + H2O <=> Adenosine + Orthophosphate (R01562, EC 3.1.3.6). Catalysed by 2',3'-cyclic-nucleotide 2'-phosphodiesterase / 3'-nucleotidase: C4F17_25520; 5'/3'-nucleotidase: C4F17_00410.
* 2',3'-Cyclic GMP => Guanosine 3'-phosphate. 2',3'-Cyclic GMP + H2O <=> Guanosine 3'-phosphate (R05135, EC 3.1.4.16). Catalysed by 2',3'-cyclic-nucleotide 2'-phosphodiesterase / 3'-nucleotidase: C4F17_25520.
* Guanosine 3'-phosphate => Guanosine. Guanosine 3'-phosphate + H2O <=> Guanosine + Orthophosphate (R02148, EC 3.1.3.6). Catalysed by 2',3'-cyclic-nucleotide 2'-phosphodiesterase / 3'-nucleotidase: C4F17_25520; 5'/3'-nucleotidase: C4F17_00410.
* Sulfate => Adenylyl sulfate. ATP + Sulfate <=> Diphosphate + Adenylyl sulfate (R00529, EC 2.7.7.4). Catalysed by sulfate adenylyltransferase subunit 1: C4F17_03965; sulfate adenylyltransferase subunit 2: C4F17_03970.

Modules complete in this genome:
* De novo purine biosynthesis, PRPP + glutamine => IMP (M00048)
* Adenine ribonucleotide biosynthesis, IMP => ADP,ATP (M00049)
* Guanine ribonucleotide biosynthesis, IMP => GDP,GTP (M00050)
* Deoxyribonucleotide biosynthesis, ADP/GDP/CDP/UDP => dATP/dGTP/dCTP/dUTP (M00053)
* PRPP biosynthesis, ribose-5P => PRPP (M00005)
* Guanine ribonucleotide degradation, GMP => Urate (M00959)
* Adenine ribonucleotide degradation, AMP => Urate (M00958)
